One subsystem of 52773.3 (emmamglass/PATHGENN), a genome-scale metabolic model of Schaalia meyeri: 11 reactions and 12 genes.
The model file names no subsystems; reactions are grouped by the subsystem or pathway that their identifiers have in BiGG, VMH, KEGG or MetaCyc, so a group may be only a fragment of its pathway.
The model names genes by KEGG entries, such as lagg:B0E33_10030. These are probably homologs, not this organism's own genes.

reaction | equation | compartment | EC | gene rule | PMID
2-phenylacetamide amidohydrolase | 2-Phenylacetamide + H2O + H+ ⇌ PACT + NH3 | cytosol | 3.5.1.4 | lagg:B0E33_10030 | -
Phenylacetate-Coa Ligase | ATP + CoA + PACT → Phenylacetyl-CoA + PPi + AMP + 2 H+ | cytosol | 6.2.1.30 | dba:Dbac_1405 or dalk:DSCA_28400 or dwd:DSCW_47150 or dov:DSCO28_35770 | -
Phenylacetyl-Coa:Oxygen Oxidoreductase (1,2-Epoxidizing) | NADPH + O2 + H+ + Phenylacetyl-CoA → 2-(1,2-Epoxy-1,2-dihydrophenyl)acetyl-CoA + H2O + NADP | cytosol | 1.14.13.149 | sth:STH2483 | -
Phenylalanine Transaminase | Phenylpyruvate + L-Glutamate ⇌ L-Phenylalanine + 2-Oxoglutarate | cytosol | 2.6.1.1, 2.6.1.5, 2.6.1.57 | amy:ADJ76_06035 | -
Phenylglyoxylate:Nad+ Oxidoreductase (Coa Benzoylating) | Benzoylformate + NAD + CoA ⇌ Benzoyl-CoA + NADH + CO2 | cytosol | 1.2.1.58 | magx:XM1_3887 | -
2,3-Dehydroadipyl-Coa Hydratase | (3S)-3-Hydroxyadipyl-CoA ⇌ 5-Carboxy-2-pentenoyl-CoA + H2O | cytosol | 4.2.1.17 | dex:HWD60_13890 | -
trans-Cinnamate,NADH:oxygen oxidoreductase (2,3-hydroxylating) | (E)-Cinnamate + NADH + O2 + H+ → cis-3-(3-Carboxyethenyl)-3,5-cyclohexadiene-1,2-diol + NAD | cytosol | 1.14.12.19 | gfl:GRFL_1778 | -
3-phenylpropanoate,NADH:oxygen oxidoreductase (2,3-hydroxylating) | Phenylpropanoate + NADH + O2 + H+ → cis-3-(3-carboxyethyl)-3,5-cyclohexadiene-1,2-diol + NAD | cytosol | 1.14.12.19 | gfl:GRFL_1778 | -
Caffeoyl-CoA O-methyltransferase | Caffeoyl-CoA + S-Adenosyl-L-methionine ⇌ Feruloyl-CoA + S-Adenosyl-homocysteine + H+ | cytosol | 2.1.1.104 | npu:Npun_R3683 | -
2-hydroxy-6-ketononotrienedioate hydrolase | 2-Hydroxy-6-ketononatrienedioate + H2O → Oxopent-4-enoate + H+ + Fumarate | cytosol | 3.7.1.-, 3.7.1.14 | arx:ARZXY2_4004 | -
2-Hydroxy-6-Oxonona-2,4-Diene-1,9-Dioate Succinylhydrolase | 2-Hydroxy-6-oxonona-2,4-diene-1,9-dioate + H2O → Succinate + H+ + Oxopent-4-enoate | cytosol | 3.7.1.-, 3.7.1.14 | arx:ARZXY2_4004 | -

Genes: lagg:B0E33_10030, amy:ADJ76_06035, dba:Dbac_1405, dalk:DSCA_28400, dwd:DSCW_47150, dov:DSCO28_35770, magx:XM1_3887, dex:HWD60_13890, gfl:GRFL_1778, npu:Npun_R3683, arx:ARZXY2_4004, sth:STH2483

Subsystem: Phenylalanine metabolism